One subsystem of AGORA2 Intestinimonas massiliensis DSM 100417, a genome-scale metabolic model of Intestinimonas massiliensis DSM 100417, version 2.01: 11 reactions and 11 genes.
Reactions are grouped by the subsystem they have in other AGORA2 strains.

1. dihydrodipicolinate synthase, EC 4.3.3.7
   L-Aspartate 4-semialdehyde + Pyruvate → 2,3-Dihydrodipicolinate + 2 H2O + H+  (cytoplasm)
   Genes: BN2154_RS08575

2. dihydrodipicolinate reductase (NADPH), EC 1.3.1.26
   2,3-Dihydrodipicolinate + H+ + NADPH → NADP+ + 2,3,4,5-Tetrahydrodipicolinate  (cytoplasm)
   Genes: BN2154_RS08580

3. L,L-diaminopimelate aminotransferase, EC 2.6.1.83
   LL-2,6-Diaminoheptanedioate + 2-Oxoglutarate ⇌ L-glutamate + H2O + H+ + 2,3,4,5-Tetrahydrodipicolinate  (cytoplasm)
   Genes: BN2154_RS06925

4. 2,3,4,5-Tetrahydrodipicolinate:NAD+ oxidoreductase
   NAD+ + 2,3,4,5-Tetrahydrodipicolinate ⇌ 2,3-Dihydrodipicolinate + H+ + NADH  (cytoplasm)
   Genes: BN2154_RS08580

5. L-2-Amino-6-oxopimelate conversion to 2,3,4,5-Tetrahydrodipicolinate (spontaneous)
   L-2-Amino-6-oxopimelate → H2O + H+ + 2,3,4,5-Tetrahydrodipicolinate  (cytoplasm)

6. succinyl-diaminopimelate desuccinylase, EC 3.5.1.18
   H2O + N-Succinyl-LL-2,6-diaminoheptanedioate → LL-2,6-Diaminoheptanedioate + Succinate  (cytoplasm)
   Genes: BN2154_RS13455

7. diaminopimelate epimerase, EC 5.1.1.7
   LL-2,6-Diaminoheptanedioate ⇌ meso-2,6-Diaminoheptanedioate  (cytoplasm)
   Genes: BN2154_RS06920

8. diaminopimelate decarboxylase, EC 4.1.1.20
   meso-2,6-Diaminoheptanedioate + H+ → CO2 + L-lysine  (cytoplasm)
   Genes: BN2154_RS13015 or BN2154_RS02250

9. Lysine 2,3-aminomutase (EC 5.4.3.2)
   L-lysine ⇌ (3S)-3,6-Diaminohexanoate  (cytoplasm)
   Genes: BN2154_RS11480

10. (3S)-3,6-Diaminohexanoate 5,6-aminomutase, EC 5.4.3.3
   (3S)-3,6-Diaminohexanoate ⇌ (3S,5S)-3,5-Diaminocaproate  (cytoplasm)
   Genes: BN2154_RS11470 or BN2154_RS11475

11. lysine decarboxylase, EC 4.1.1.18
   H+ + L-lysine → 1,5-Diaminopentane + CO2  (cytoplasm)
   Genes: BN2154_RS03770

Subsystem: Lysine metabolism